One subsystem of Aeromonas_bestiarum_S27_bc27__testmultiplegenomes_RAST_fbamodel_SEED_model (TheMEMOLab/SalmonMicrobialGenomeAtlas_SMGA), a genome-scale metabolic model of Aeromonas bestiarum: 10 reactions and 8 genes.
The model file names no subsystems; reactions are grouped by the subsystem or pathway that their identifiers have in BiGG, VMH, KEGG or MetaCyc, so a group may be only a fragment of its pathway.

1. 1-Deoxy-D-xylulose-5-phosphate isomeroreductase, EC 1.1.1.267
   NADP + 2-C-methyl-D-erythritol4-phosphate <-> NADPH + H+ + 1-deoxy-D-xylulose5-phosphate  (cytosol_0)
   Genes: Aeromonas_bestiarum_S27_bc27__testmultiplegenomes.RAST.CDS.1887

2. 1-hydroxy-2-methyl-2-(E)-butenyl 4-diphosphate reductase (dmpp), EC 1.17.1.2
   NADH + H+ + 1-Hydroxy-2-methyl-2-butenyl 4-diphosphate -> H2O + NAD + DMAPP  (cytosol_0)
   Genes: Aeromonas_bestiarum_S27_bc27__testmultiplegenomes.RAST.CDS.3805

3. Dimethylallyl-diphosphate:isopentenyl-diphosphate, EC 2.5.1.1
   Isopentenyldiphosphate + DMAPP -> PPi + Geranyldiphosphate + H+  (cytosol_0)
   Genes: unknown gene

4. Geranyl-diphosphate:isopentenyl-diphosphate geranyltrans-transferase, EC 2.5.1.10
   Isopentenyldiphosphate + Geranyldiphosphate -> PPi + H+ + Farnesyldiphosphate  (cytosol_0)
   Genes: Aeromonas_bestiarum_S27_bc27__testmultiplegenomes.RAST.CDS.4139

5. 2E 6E farnesyl diphosphate isopentenyl diphosphate farnesyltranstransferase adding 5 isopentenyl units, EC 2.5.1.90
   5 Isopentenyldiphosphate + Farnesyldiphosphate -> 5 PPi + 5 H+ + Farnesylfarnesylgeraniol  (cytosol_0)
   Genes: Aeromonas_bestiarum_S27_bc27__testmultiplegenomes.RAST.CDS.4060

6. CTP: 2-C-Methyl-D-erythritol 4-phosphate cytidylyltransferase, EC 2.7.7.60
   CTP + 2-C-methyl-D-erythritol4-phosphate -> PPi + 4--cytidine5-diphospho-2-C-methyl-D-erythritol  (cytosol_0)
   Genes: Aeromonas_bestiarum_S27_bc27__testmultiplegenomes.RAST.CDS.3954 or Aeromonas_bestiarum_S27_bc27__testmultiplegenomes.RAST.CDS.3955

7. ATP 4 Cytidine 5 diphospho 2 C methyl D erythritol 2 phosphotransferase, EC 2.7.1.148
   ATP + 4--cytidine5-diphospho-2-C-methyl-D-erythritol -> ADP + H+ + 2-phospho-4--cytidine5-diphospho-2-C-methyl-D-erythritol  (cytosol_0)
   Genes: Aeromonas_bestiarum_S27_bc27__testmultiplegenomes.RAST.CDS.4326

8. 2 Phospho 4 cytidine 5 diphospho 2 C methyl D erythritol CMP lyase cyclizing, EC 4.6.1.12
   2-phospho-4--cytidine5-diphospho-2-C-methyl-D-erythritol <-> CMP + 2-C-methyl-D-erythritol2-4-cyclodiphosphate  (cytosol_0)
   Genes: Aeromonas_bestiarum_S27_bc27__testmultiplegenomes.RAST.CDS.3956

9. isopentenyl-diphosphate:NAD(P)+ oxidoreductase, EC 1.17.1.2
   NADPH + H+ + 1-Hydroxy-2-methyl-2-butenyl 4-diphosphate -> H2O + NADP + Isopentenyldiphosphate  (cytosol_0)
   Genes: Aeromonas_bestiarum_S27_bc27__testmultiplegenomes.RAST.CDS.3805

10. 2E 6E farnesyl diphosphate isopentenyl diphosphate cistransferase adding 8 isopentenyl units, EC 2.5.1.31
   7 Isopentenyldiphosphate + trans,trans,cis-Geranylgeranyl diphosphate -> Bactoprenyl diphosphate + 7 PPi + 7 H+  (cytosol_0)
   Genes: unknown gene

Genes: Aeromonas_bestiarum_S27_bc27__testmultiplegenomes.RAST.CDS.1887, Aeromonas_bestiarum_S27_bc27__testmultiplegenomes.RAST.CDS.3956, Aeromonas_bestiarum_S27_bc27__testmultiplegenomes.RAST.CDS.4326, Aeromonas_bestiarum_S27_bc27__testmultiplegenomes.RAST.CDS.3805, Aeromonas_bestiarum_S27_bc27__testmultiplegenomes.RAST.CDS.3954, Aeromonas_bestiarum_S27_bc27__testmultiplegenomes.RAST.CDS.3955, Aeromonas_bestiarum_S27_bc27__testmultiplegenomes.RAST.CDS.4139, Aeromonas_bestiarum_S27_bc27__testmultiplegenomes.RAST.CDS.4060

Subsystem: Terpenoid backbone biosynthesis